Response to heavy metals

Organism: Populus trichocarpa
Source: Plant Reactome R-PTI-9618278; GO: response to abiotic stimulus (GO:0009628)

Inferred computationally, by protein orthology, from the curated rice pathway; names of forms and residue numbers follow that pathway's proteins.

Part of: Responses to stimuli: abiotic stimuli and stresses
Child pathways:
- Arsenic uptake and detoxification
- Response to Aluminum stress

Participating genes (sub-pathways included) (29): LOC18096210, LOC18099144, LOC18099145, LOC18099166, LOC18100192, LOC18100194, LOC18109980, LOC7455006, LOC7455888, LOC7460972, LOC7465281, LOC7466781, LOC7467364, LOC7468968, LOC7470188, LOC7480083, LOC7480359, LOC7482281, LOC7482476, LOC7483639, LOC7484581, LOC7485591, LOC7486477, LOC7490190, LOC7490313, LOC7491133, LOC7491961, NRAMP6.2, Potri.005G181000.v4.1